IMP biosynthesis via de novo pathway in Candidatus Bodocaedibacter vickermanii

Class: Purine metabolism. Proteins placed by automatic annotation (unreviewed entries).

Sub-pathway: 5-amino-1-(5-phospho-D-ribosyl)imidazole-4-carboxamide from 5-amino-1-(5-phospho-D-ribosyl)imidazole-4-carboxylate
Step 1 of 2: phosphoribosylaminoimidazolesuccinocarboxamide synthase (EC 6.3.2.6). Genes: purC (CPBP_00816, A0A7L9RU35)
  5-amino-1-(5-phospho-D-ribosyl)imidazole-4-carboxylate + L-aspartate + ATP = (2S)-2-[5-amino-1-(5-phospho-beta-D-ribosyl)imidazole-4-carboxamido]succinate + ADP + phosphate + 2 H(+) [RHEA:22628]
